A KEGG organism pathway
Organism: Alosa sapidissima (American shad) (Eukaryotes > Animals > Fishes > other Teleostei)
Derived from the reference map by orthology, which does not show that the pathway is active here.

Interactions and regulation (reference wiring, genes placed by orthology):
  csnk1e changes state to csnk1e.
  csnk1e changes state to csnk1e.
  csnk1e inhibits the complex of bmal1a/121694572 [ARNTL] + clocka/clockb.
  The complex of bmal1a/121694572 [ARNTL] + clocka/clockb induces expression of dbpa group (dbpa, hlfb, dbpb, 121704839 [HLF]).
  dbpa group induces expression of clocka/clockb and bmal1a/121694572 [ARNTL].

Genes:
  clocka (121677882): (RefSeq) circadian locomoter output cycles protein kaput isoform X1 [K02223; EC 2.3.1.48]
  clockb (121708633): (RefSeq) clock circadian regulator b isoform X1 [K02223; EC 2.3.1.48]
  121694572: aryl hydrocarbon receptor nuclear translocator-like protein 1 [K02296]
  bmal1a (121723790): aryl hydrocarbon receptor nuclear translocator-like protein 1 [K02296]
  121698716: glycogen synthase kinase-3 beta-like [K03083; EC 2.7.11.26]
  csnk1e (121705775): (RefSeq) casein kinase I [K08960; EC 2.7.11.1]
  dbpa (121696312): hepatic leukemia factor [K09057]
  121704839: hepatic leukemia factor [K09057]
  hlfb (121706067): hepatic leukemia factor [K09057]
  dbpb (121721074): hepatic leukemia factor [K09057]
  atxn2 (121690456): ataxin-2 [K23625]
  atxn2l (121700649): ataxin-2 [K23625]
  lsm12b (121700211): protein LSM12 [K23643]
  lsm12a (121706276): protein LSM12 [K23643]

The pathway described above: Circadian rhythm - fly - Alosa sapidissima (American shad)
KEGG pathway asad04711
Class: Organismal Systems > Environmental adaptation
